Vesicle trafficking > endocytic trafficking > ESCRT-mediated sorting > regulatory protein (ISTL)
Glycine max, MapMan bin assignment (MapMan store resource 533)

Identifier: 22.3.1.5
Parent bin: Vesicle trafficking > endocytic trafficking > ESCRT-mediated sorting

Genes assigned to this bin (31):
LOC102669589, LOC100812444, LOC100814824, LOC100816410, LOC102665874, LOC100820205, LOC100812818, LOC100775349, LOC100810417, LOC100810665, glyma.02g070400, LOC102662624, LOC100799050, LOC100796620, LOC100805899, LOC102659568, glyma.08g030300, LOC100790792, LOC100781075, LOC100814817, LOC100820462, LOC106797583, glyma.06g248400, LOC100818353, glyma.15g015000,
LOC121173172, glyma.03g122800, LOC100791547, LOC100800901, glyma.04g125200, LOC100792068
